Organism: Daucus carota
Source: MapMan bin assignment (PLAZA 5.0)

Genes assigned to this bin (1):
- DCAR_028009

MapMan bin: Protein homeostasis > autophagy > phagophore expansion > ATG8/12-activating E1 protein (ATG7)
Identifier: 19.3.3.2
Parent bin: Protein homeostasis > autophagy > phagophore expansion
